2763664.3 (emmamglass/ProbioticsAndWomensHealth): genome-scale metabolic model of Jutongia hominis
File 2763664.3.sbml in the GitHub repository emmamglass/ProbioticsAndWomensHealth.

The model has 918 reactions, 979 metabolites and 662 genes. Metabolites by compartment: cytosol 931, extracellular 48.
The model file names no subsystems; reactions are grouped by the subsystem or pathway that their identifiers have in BiGG, VMH, KEGG or MetaCyc, so a group may be only a fragment of its pathway.

Subsystems (reactions, genes):
- Reactions with no subsystem: 103, 133
- Purine metabolism: 66, 77
- Pyrimidine metabolism: 61, 42
- Exchange and demand reactions: 49, 0
- Transport: 43, 0
- Fatty acid biosynthesis: 35, 15
- Cysteine and methionine metabolism: 23, 26
- Glycolysis / Gluconeogenesis: 20, 34
- Porphyrin and chlorophyll metabolism: 18, 19
- Glycine, serine and threonine metabolism: 17, 19
- Arginine and proline metabolism: 17, 19
- Galactose metabolism: 17, 16
- Alanine, aspartate and glutamate metabolism: 16, 25
- Amino sugar and nucleotide sugar metabolism: 15, 15
- Nicotinate and nicotinamide metabolism: 15, 14
- Phenylalanine, tyrosine and tryptophan biosynthesis: 14, 19
- One carbon pool by folate: 14, 10
- Lysine biosynthesis: 14, 14
- Folate biosynthesis: 13, 8
- Glycerophospholipid metabolism: 13, 13
- Ubiquinone and other terpenoid-quinone biosynthesis: 12, 10
- Fructose and mannose metabolism: 12, 13
- Valine, leucine and isoleucine biosynthesis: 12, 10
- Pantothenate and CoA biosynthesis: 11, 11
- Pentose phosphate pathway: 10, 11
- Histidine metabolism: 10, 13
- Terpenoid backbone biosynthesis: 10, 14
- Riboflavin metabolism: 10, 10
- Starch and sucrose metabolism: 10, 16
- Thiamine metabolism: 9, 8
- Pentose and glucuronate interconversions: 9, 8
- Drug metabolism - other enzymes: 9, 8
- Vitamin B6 metabolism: 8, 5
- Citrate cycle (TCA cycle): 8, 10
- Peptidoglycan biosynthesis: 8, 11
- Phenylalanine metabolism: 7, 14
- Fatty Acid Degradation: 7, 7
- Propanoate metabolism: 7, 11
- Selenocompound metabolism: 6, 19
- Pyruvate metabolism: 6, 9
- Chloroalkane and chloroalkene degradation: 6, 6
- Nitrogen metabolism: 6, 12
- Valine, leucine and isoleucine degradation: 6, 3
- Glucosinolate biosynthesis: 6, 1
- Sulfur metabolism: 5, 8
- Methane metabolism: 5, 9
- Streptomycin biosynthesis: 5, 6
- Chlorocyclohexane and chlorobenzene degradation: 5, 2
- Lipopolysaccharide biosynthesis: 4, 4
- Glyoxylate and dicarboxylate metabolism: 4, 5
- Sphingolipid metabolism: 4, 7
- D-Glutamine and D-glutamate metabolism: 4, 4
- Primary bile acid biosynthesis: 4, 1
- Glycerolipid metabolism: 4, 6
- Tyrosine metabolism: 3, 2
- Glutathione metabolism: 3, 4
- Benzoate degradation: 3, 3
- Drug metabolism - cytochrome P450: 3, 1
- Aminobenzoate degradation: 3, 3
- fatty acid beta-oxidation II (peroxisome): 3, 3
- Butanoate metabolism: 3, 2
- Cyanoamino acid metabolism: 3, 1
- Aminoacyl-tRNA biosynthesis: 2, 3
- Naphthalene degradation: 2, 1
- Tryptophan metabolism: 2, 2
- Taurine and hypotaurine metabolism: 2, 2
- Carbon fixation in photosynthetic organisms: 2, 2
- molybdenum cofactor biosynthesis: 2, 3
- Biotin metabolism: 2, 2
- capsaicin biosynthesis: 2, 0
- glycerol degradation V: 1, 2
- citrate lyase activation: 1, 1
- Phosphonate and phosphinate metabolism: 1, 1
- Steroid degradation: 1, 1
- Biosynthesis of unsaturated fatty acids: 1, 2
- Metabolism of xenobiotics by cytochrome P450: 1, 1
- Retinol metabolism: 1, 1
- Styrene degradation: 1, 1
- lactose degradation II: 1, 4
- Ether lipid metabolism: 1, 1
- Limonene and pinene degradation: 1, 2
- Caprolactam degradation: 1, 2
- Polyketide sugar unit biosynthesis: 1, 1
- beta-Alanine metabolism: 1, 1
- superpathway of seleno-compound metabolism: 1, 3
- Flavone and flavonol biosynthesis: 1, 1
- Biosynthesis of type II polyketide products: 1, 1
- Lysine degradation: 1, 1
- Ascorbate and aldarate metabolism: 1, 1
- Phenylpropanoid biosynthesis: 1, 1
- S-methyl-5'-thioadenosine degradation III: 1, 1
- N-Glycan biosynthesis: 1, 2
- cyanate degradation: 1, 1
- Fatty acid elongation: 1, 2
- acetyl-CoA fermentation to butanoate II: 1, 1
- D-Alanine metabolism: 1, 2
- Butirosin and neomycin biosynthesis: 1, 1
- nitrate reduction I (denitrification): 1, 0
- L-methionine biosynthesis IV (archaea): 1, 0
- nitrate reduction V (assimilatory): 1, 0
- vancomycin resistance I: 1, 0
- L-isoleucine biosynthesis II: 1, 0
- enterobacterial common antigen biosynthesis: 1, 0
- 4-aminophenol degradation: 1, 0
- iron reduction and absorption: 1, 0
- poly(ribitol phosphate) wall teichoic acid biosynthesis I (B. subtilis): 1, 0
- nitrogen fixation II (flavodoxin): 1, 0
- nitrogen fixation I (ferredoxin): 1, 0
- Bisphenol degradation: 1, 0
- Monoterpenoid biosynthesis: 1, 0
- rubber biosynthesis: 1, 0
- oleoresin monoterpene volatiles biosynthesis: 1, 0
- L-lysine biosynthesis I: 1, 0
- nitrite-dependent anaerobic methane oxidation: 1, 0
- superpathway of branched chain amino acid biosynthesis: 1, 0
- hydrogen production I: 1, 0

Biomass reaction Biomass Reaction: 0.4 Protein biosynthesis + 0.15 RNA transcription + 0.05 DNA replication + 0.05 Lipid + 0.2 Cell Wall polymer + 0.2 Cofactor Pool + 20 H2O + 20 ATP => Biomass + 20 ADP + 20 Phosphate